Pathway: Phosphonate and phosphinate metabolism - Chryseobacterium salivictor
KEGG pathway csal00440
Organism: Chryseobacterium salivictor (Prokaryotes > Bacteria > Bacteroidota > Chryseobacterium)
Projected from a reference pathway through KEGG orthologs, so not all of it need apply to this organism.
Only part of this genome's gene assignments is listed here.
Class: Metabolism > Metabolism of other amino acids

[Reactions]
  alpha-D-Ribose 1,2-cyclic phosphate 5-phosphate => D-Ribose 1,5-bisphosphate. alpha-D-Ribose 1,2-cyclic phosphate 5-phosphate + H2O <=> D-Ribose 1,5-bisphosphate (R10205, EC 3.1.4.55). Catalysed by phosphoribosyl 1,2-cyclic phosphate phosphodiesterase: phnP (NBC122_02119).
